# Nitrotoluene degradation - Tunturiibacter gelidiferens
KEGG pathway tgi00633
Organism: Tunturiibacter gelidiferens (Prokaryotes > Bacteria > Acidobacteriota > Tunturiibacter)
Derived from the reference map by orthology, which does not show that the pathway is active here.
Only part of this genome's gene assignments is listed here.
Class: Metabolism > Xenobiotics biodegradation and metabolism

## Reactions
  2,4-Diamino-6-nitrotoluene <=> 2,4-Diamino-6-hydroxylaminotoluene (R08034, EC 1.12.99.6). Catalysed by hydrogenase small subunit: RBB81_01730.
